Organism: Paludifilum halophilum. Proteins placed by automatic annotation (unreviewed entries).

Sub-pathway: glycine from L-threonine
Step 1 of 2: L-threonine 3-dehydrogenase (EC 1.1.1.103). Genes: tdh (CHM34_00490, A0A235BCG1)
  L-threonine + NAD(+) = (2S)-2-amino-3-oxobutanoate + NADH + H(+) [RHEA:13161]

Pathway: L-threonine degradation via oxydo-reductase pathway (amino-acid degradation) in Paludifilum halophilum.
